Organism: Trichuris trichiura. Proteins placed by automatic annotation (unreviewed entries).

Other members. Genes: TTRE_0000038101 (A0A077YVM9)

Pathway: phosphatidylethanolamine biosynthesis (phospholipid metabolism) in Trichuris trichiura.
